Organism: Ferribacterium limneticum 77, genome GCF_020510565.1 (Betaproteobacteria); 10 of 12 orthologous groups of one pathway present.

- MetL1, Aspartate kinase (COG0527; EC 2.7.2.4): KI610_RS10225 (WP_226494875.1, 406 aa)
  L-aspartate + ATP = 4-phospho-L-aspartate + ADP
- Asd, Aspartate-semialdehyde dehydrogenase (COG0136; EC 1.2.1.11): KI610_RS04625 (WP_226497500.1, 377 aa)
  L-aspartate 4-semialdehyde + phosphate + NADP(+) = 4-phospho-L-aspartate + NADPH + H(+)
- DapA, 4-hydroxy-tetrahydrodipicolinate synthase (COG0329; EC 4.3.3.7): KI610_RS04455 (WP_226497469.1, 292 aa)
  L-aspartate 4-semialdehyde + pyruvate = (2S,4S)-4-hydroxy-2,3,4,5-tetrahydrodipicolinate + H2O + H(+)
- DapB, 4-hydroxy-tetrahydrodipicolinate reductase (COG0289; EC 1.17.1.8): KI610_RS04905 (WP_226497555.1, 268 aa)
  (1) (S)-2,3,4,5-tetrahydrodipicolinate + NAD(+) + H2O = (2S,4S)-4-hydroxy-2,3,4,5-tetrahydrodipicolinate + NADH + H(+). (2) (S)-2,3,4,5-tetrahydrodipicolinate + NADP(+) + H2O = (2S,4S)-4-hydroxy-2,3,4,5-tetrahydrodipicolinate + NADPH + H(+)
- DapD, Tetrahydrodipicolinate N-succinyltransferase (COG2171; EC 2.3.1.117): KI610_RS12885 (WP_226495368.1, 272 aa)
  (S)-2,3,4,5-tetrahydrodipicolinate + succinyl-CoA + H2O = (S)-2-succinylamino-6-oxoheptanedioate + CoA
- AbgB, N-acetyldiaminopimelate deacetylase (COG1473; EC 3.5.1.47): KI610_RS00480 (WP_226496775.1, 394 aa)
  N-acetyl-(2S,6S)-2,6-diaminopimelate + H2O = (2S,6S)-2,6-diaminopimelate + acetate
- DapF, Diaminopimelate epimerase (COG0253; EC 5.1.1.7): KI610_RS01030 (WP_226496877.1, 276 aa)
  (2S,6S)-2,6-diaminopimelate = meso-2,6-diaminopimelate
- LysA, Diaminopimelate decarboxylase (COG0019; EC 4.1.1.20): KI610_RS01105 (WP_226496891.1, 420 aa), KI610_RS10680 (WP_319004187.1, 401 aa)
  meso-2,6-diaminopimelate + H(+) = L-lysine + CO2
- ARO8, 2-aminoadipate aminotransferase (COG1167; EC 2.6.1.39): KI610_RS11815 (WP_226495162.1, 473 aa)
  L-2-aminoadipate + 2-oxoglutarate = 2-oxoadipate + L-glutamate
- LysX, LysW-2-aminoadipate ligase (COG0189; EC 6.3.2.43): KI610_RS00050 (WP_226496694.1, 339 aa), KI610_RS12570 (WP_226495307.1, 377 aa)
  [amino-group carrier protein]-C-terminal-L-glutamate + L-2-aminoadipate + ATP = [amino-group carrier protein]-C-terminal-N-(1,4-dicarboxybutan-1-yl)-L-glutamine + ADP + phosphate + H(+)
Not found in this genome: Lys2b (COG3320), Saccharopine reductase (COG1748)

Pathway or system: Lysine biosynthesis.
